Organism: Helianthus annuus
Source: MapMan bin assignment (PLAZA 5.0)

Genes assigned to this bin (1):
- HanXRQChr11g0325961

MapMan bin: Carbohydrate metabolism > nucleotide sugar biosynthesis > GDP-L-fucose biosynthesis > de novo biosynthesis > GDP-D-mannose 4,6-dehydratase (MUR1)
Identifier: 3.13.2.1.1
Parent bin: Carbohydrate metabolism > nucleotide sugar biosynthesis > GDP-L-fucose biosynthesis > de novo biosynthesis
